Clusters of the STRING functional association network
Organism: Clostridium merdae

Mixed, incl. Periplasmic binding protein, and FecCD transport family: GCA_900176635_01015; GCA_900176635_01016; GCA_900176635_01017; GCA_900176635_01439; GCA_900176635_01440; GCA_900176635_01441; GCA_900176635_01442; GCA_900176635_01912; GCA_900176635_01913; GCA_900176635_01914; GCA_900176635_02134
FecCD transport family, and Periplasmic binding protein: GCA_900176635_01439; GCA_900176635_01440; GCA_900176635_01441; GCA_900176635_01442; GCA_900176635_02134
ABC transporter transmembrane region, and Sulfur compound transport: GCA_900176635_00121; GCA_900176635_00122; GCA_900176635_01686; GCA_900176635_01687; GCA_900176635_01688
Mixed, incl. FtsX-like permease family, and HlyD family secretion protein: GCA_900176635_00380; GCA_900176635_00381; GCA_900176635_00382; GCA_900176635_00583; GCA_900176635_00584; GCA_900176635_01187; GCA_900176635_01188; GCA_900176635_01304; GCA_900176635_02062; GCA_900176635_02249; GCA_900176635_02250; GCA_900176635_02251
HlyD family secretion protein, and MacB-like periplasmic core domain: GCA_900176635_00583; GCA_900176635_00584; GCA_900176635_02062; GCA_900176635_02249; GCA_900176635_02250; GCA_900176635_02251
Mixed, incl. Carbohydrate transport, and Binding-protein-dependent transport system inner membrane component: GCA_900176635_00123; GCA_900176635_00124; GCA_900176635_00125; GCA_900176635_00126; GCA_900176635_00128; GCA_900176635_00129; GCA_900176635_00130; GCA_900176635_00401; GCA_900176635_00402; GCA_900176635_00403; GCA_900176635_00404; GCA_900176635_01051; GCA_900176635_01058; GCA_900176635_01059; GCA_900176635_01060; GCA_900176635_01208; GCA_900176635_01209; GCA_900176635_01210; GCA_900176635_01211; GCA_900176635_01247; GCA_900176635_01248; GCA_900176635_01249; GCA_900176635_01377; GCA_900176635_01379; GCA_900176635_01380; GCA_900176635_01381; GCA_900176635_01533; GCA_900176635_01534; GCA_900176635_01535; GCA_900176635_01536; GCA_900176635_01984; GCA_900176635_01985; GCA_900176635_01986; GCA_900176635_02052; GCA_900176635_02053; GCA_900176635_02054; GCA_900176635_02055; GCA_900176635_02242; GCA_900176635_02243; GCA_900176635_02244; GCA_900176635_02476; GCA_900176635_02575; GCA_900176635_02576; GCA_900176635_02577; GCA_900176635_02578; GCA_900176635_02637; GCA_900176635_02638; GCA_900176635_02639; GCA_900176635_02640; GCA_900176635_02641; GCA_900176635_02642
Carbohydrate transport, and Binding-protein-dependent transport system inner membrane component: GCA_900176635_00401; GCA_900176635_00402; GCA_900176635_00403; GCA_900176635_00404; GCA_900176635_01051; GCA_900176635_01058; GCA_900176635_01059; GCA_900176635_01060; GCA_900176635_01208; GCA_900176635_01209; GCA_900176635_01210; GCA_900176635_01211; GCA_900176635_01247; GCA_900176635_01248; GCA_900176635_01249; GCA_900176635_01379; GCA_900176635_01380; GCA_900176635_01381; GCA_900176635_01533; GCA_900176635_01534; GCA_900176635_01535; GCA_900176635_01536; GCA_900176635_01984; GCA_900176635_01985; GCA_900176635_01986; GCA_900176635_02052; GCA_900176635_02053; GCA_900176635_02054; GCA_900176635_02055; GCA_900176635_02242; GCA_900176635_02243; GCA_900176635_02244; GCA_900176635_02476; GCA_900176635_02575; GCA_900176635_02576; GCA_900176635_02577; GCA_900176635_02578; GCA_900176635_02637; GCA_900176635_02638; GCA_900176635_02639; GCA_900176635_02640; GCA_900176635_02641; GCA_900176635_02642
Mixed, incl. RNA 2-O ribose methyltransferase substrate binding, and 50S ribosome-binding GTPase: GCA_900176635_00075; GCA_900176635_00542; GCA_900176635_00543; GCA_900176635_00546; GCA_900176635_00548; GCA_900176635_00561; GCA_900176635_00570; GCA_900176635_00900; GCA_900176635_00913; GCA_900176635_01803; GCA_900176635_02469
Mixed, incl. ABC-type maltose transporter activity, and Bacterial extracellular solute-binding protein: GCA_900176635_00401; GCA_900176635_00402; GCA_900176635_00403; GCA_900176635_00404; GCA_900176635_01051; GCA_900176635_01058; GCA_900176635_01059; GCA_900176635_01060; GCA_900176635_01247; GCA_900176635_01248; GCA_900176635_01249; GCA_900176635_01984; GCA_900176635_01985; GCA_900176635_01986; GCA_900176635_02052; GCA_900176635_02053; GCA_900176635_02054; GCA_900176635_02055; GCA_900176635_02242; GCA_900176635_02243; GCA_900176635_02244; GCA_900176635_02476
Mixed, incl. ABC-type maltose transporter activity, and Bacterial extracellular solute-binding protein: GCA_900176635_01051; GCA_900176635_01058; GCA_900176635_01059; GCA_900176635_01060; GCA_900176635_01247; GCA_900176635_01248; GCA_900176635_01249; GCA_900176635_01984; GCA_900176635_01985; GCA_900176635_01986; GCA_900176635_02242; GCA_900176635_02243; GCA_900176635_02244; GCA_900176635_02476
Mixed, incl. ABC-type maltose transporter activity, and Bacterial extracellular solute-binding protein: GCA_900176635_01247; GCA_900176635_01248; GCA_900176635_01249; GCA_900176635_01984; GCA_900176635_01985; GCA_900176635_01986
Mixed, incl. RNA pseudouridylate synthase, and Negative regulation of translation: GCA_900176635_00542; GCA_900176635_00548; GCA_900176635_00570; GCA_900176635_00900; GCA_900176635_00913; GCA_900176635_01803
Carbohydrate transport, and Branched-chain amino acid transport system / permease component: GCA_900176635_01208; GCA_900176635_01209; GCA_900176635_01210; GCA_900176635_01211; GCA_900176635_01379; GCA_900176635_01380; GCA_900176635_01381; GCA_900176635_01533; GCA_900176635_01534; GCA_900176635_01535; GCA_900176635_01536; GCA_900176635_02575; GCA_900176635_02576; GCA_900176635_02577; GCA_900176635_02578; GCA_900176635_02637; GCA_900176635_02638; GCA_900176635_02639; GCA_900176635_02640; GCA_900176635_02641; GCA_900176635_02642
Branched-chain amino acid transport system / permease component, and Carbohydrate transport: GCA_900176635_01208; GCA_900176635_01209; GCA_900176635_01210; GCA_900176635_01211; GCA_900176635_01379; GCA_900176635_01380; GCA_900176635_01381; GCA_900176635_01533; GCA_900176635_01534; GCA_900176635_01535; GCA_900176635_01536; GCA_900176635_02575; GCA_900176635_02576; GCA_900176635_02577; GCA_900176635_02578
Carbohydrate transport, and Branched-chain amino acid transport system / permease component: GCA_900176635_01379; GCA_900176635_01380; GCA_900176635_01381; GCA_900176635_02575; GCA_900176635_02576; GCA_900176635_02577; GCA_900176635_02578
D-ribose catabolic process, and Periplasmic binding protein domain: GCA_900176635_02637; GCA_900176635_02639; GCA_900176635_02640; GCA_900176635_02641; GCA_900176635_02642
Mixed, incl. Terpene catabolic process, and Nucleoplasm: GCA_900176635_00123; GCA_900176635_00124; GCA_900176635_00125; GCA_900176635_00126; GCA_900176635_00128; GCA_900176635_00129; GCA_900176635_00130
Mixed, incl. ABC transporter transmembrane region, and Calcium ion transport: GCA_900176635_00006; GCA_900176635_00007; GCA_900176635_00164; GCA_900176635_00165; GCA_900176635_00166; GCA_900176635_00167; GCA_900176635_00417; GCA_900176635_00418; GCA_900176635_00680; GCA_900176635_00890; GCA_900176635_00891; GCA_900176635_00892; GCA_900176635_00949; GCA_900176635_01169; GCA_900176635_01352; GCA_900176635_01353; GCA_900176635_01438; GCA_900176635_01571; GCA_900176635_01829; GCA_900176635_01830; GCA_900176635_01831; GCA_900176635_02308; GCA_900176635_02309; GCA_900176635_02310; GCA_900176635_02311; GCA_900176635_02312; GCA_900176635_02656; GCA_900176635_02657
Mixed, incl. ABC transporter transmembrane region, and Calcium ion transport: GCA_900176635_00006; GCA_900176635_00007; GCA_900176635_00164; GCA_900176635_00165; GCA_900176635_00166; GCA_900176635_00167; GCA_900176635_00417; GCA_900176635_00418; GCA_900176635_00680; GCA_900176635_00890; GCA_900176635_00891; GCA_900176635_00892; GCA_900176635_00949; GCA_900176635_01169; GCA_900176635_01352; GCA_900176635_01353; GCA_900176635_01438; GCA_900176635_01571; GCA_900176635_01829; GCA_900176635_01830; GCA_900176635_01831; GCA_900176635_02656; GCA_900176635_02657
ABC transporter transmembrane region, and Calcium ion transport: GCA_900176635_00006; GCA_900176635_00007; GCA_900176635_00417; GCA_900176635_00418; GCA_900176635_00680; GCA_900176635_00890; GCA_900176635_00891; GCA_900176635_00892; GCA_900176635_00949; GCA_900176635_01169; GCA_900176635_01352; GCA_900176635_01353; GCA_900176635_01438; GCA_900176635_01571; GCA_900176635_02656; GCA_900176635_02657
ABC transporter transmembrane region, and Calcium ion transport: GCA_900176635_00006; GCA_900176635_00007; GCA_900176635_00680; GCA_900176635_00890; GCA_900176635_00891; GCA_900176635_00892; GCA_900176635_00949; GCA_900176635_01352; GCA_900176635_01353; GCA_900176635_01438; GCA_900176635_01571
Mixed, incl. Haloacid dehalogenase-like hydrolase, and ABC transporter transmembrane region: GCA_900176635_00890; GCA_900176635_00891; GCA_900176635_00892; GCA_900176635_00949; GCA_900176635_01438
Mixed, incl. Helix-turn-helix, and ATPases associated with a variety of cellular activities: GCA_900176635_02308; GCA_900176635_02309; GCA_900176635_02310; GCA_900176635_02311; GCA_900176635_02312
ECF transporter, substrate-specific component, and Vitamin transport: GCA_900176635_00249; GCA_900176635_00374; GCA_900176635_00375; GCA_900176635_01791; GCA_900176635_02181; GCA_900176635_02182; GCA_900176635_02183; GCA_900176635_02233; GCA_900176635_02306; GCA_900176635_02611
Monocarboxylic acid transport, and Translocase: GCA_900176635_00249; GCA_900176635_02181; GCA_900176635_02182; GCA_900176635_02183; GCA_900176635_02306
Mixed, incl. Nickel cation binding, and Vitamin catabolic process: GCA_900176635_01799; GCA_900176635_01800; GCA_900176635_01801; GCA_900176635_01802; GCA_900176635_02252
ABC transporter substrate binding protein, and Branched-chain amino acid transport system / permease component: GCA_900176635_01656; GCA_900176635_01657; GCA_900176635_01658; GCA_900176635_02201; GCA_900176635_02202; GCA_900176635_02203; GCA_900176635_02204
Mixed, incl. Helix-turn-helix diphteria tox regulatory element, and Transition metal ion transport: GCA_900176635_00084; GCA_900176635_00133; GCA_900176635_00134; GCA_900176635_00135; GCA_900176635_00664; GCA_900176635_00665; GCA_900176635_01410; GCA_900176635_01437; GCA_900176635_01573; GCA_900176635_01574; GCA_900176635_01575; GCA_900176635_01576; GCA_900176635_01577; GCA_900176635_01578; GCA_900176635_01749; GCA_900176635_01750; GCA_900176635_01755; GCA_900176635_01756; GCA_900176635_02430; GCA_900176635_02431; GCA_900176635_02432; GCA_900176635_02433; GCA_900176635_02434; GCA_900176635_02435; GCA_900176635_02436
Mixed, incl. Helix-turn-helix diphteria tox regulatory element, and ABC-2 family transporter protein: GCA_900176635_00084; GCA_900176635_00133; GCA_900176635_00664; GCA_900176635_00665; GCA_900176635_01410; GCA_900176635_01437; GCA_900176635_01573; GCA_900176635_01574; GCA_900176635_01575; GCA_900176635_01576; GCA_900176635_01577; GCA_900176635_01578; GCA_900176635_01749; GCA_900176635_01750; GCA_900176635_01755; GCA_900176635_01756; GCA_900176635_02430
Mixed, incl. Helix-turn-helix diphteria tox regulatory element, and ABC-2 family transporter protein: GCA_900176635_00084; GCA_900176635_00133; GCA_900176635_01437; GCA_900176635_01573; GCA_900176635_01574; GCA_900176635_01575; GCA_900176635_01576; GCA_900176635_01577; GCA_900176635_01578; GCA_900176635_01755; GCA_900176635_01756; GCA_900176635_02430
Manganese ion homeostasis, and FecCD transport family: GCA_900176635_00084; GCA_900176635_00133; GCA_900176635_01573; GCA_900176635_01574; GCA_900176635_01575
tRNA aminoacylation: GCA_900176635_00081; GCA_900176635_00082; GCA_900176635_00200; GCA_900176635_00347; GCA_900176635_00465; GCA_900176635_00466; GCA_900176635_00467; GCA_900176635_00468; GCA_900176635_00603; GCA_900176635_00669; GCA_900176635_00670; GCA_900176635_00899; GCA_900176635_00990; GCA_900176635_01241; GCA_900176635_01445; GCA_900176635_01564; GCA_900176635_02109; GCA_900176635_02152; GCA_900176635_02334; GCA_900176635_02376; GCA_900176635_02377; GCA_900176635_02492
tRNA aminoacylation: GCA_900176635_00081; GCA_900176635_00082; GCA_900176635_00200; GCA_900176635_00347; GCA_900176635_00603; GCA_900176635_00669; GCA_900176635_00670; GCA_900176635_00899; GCA_900176635_00990; GCA_900176635_01241; GCA_900176635_01564; GCA_900176635_02109; GCA_900176635_02152; GCA_900176635_02334; GCA_900176635_02376; GCA_900176635_02377; GCA_900176635_02492
This entry represents the core domain of the ferrous iron (Fe2+) transport protein FeoA found in bacteria. This domain also occurs at the C-terminus in related proteins. The transporter Feo is composed of three proteins: FeoA a small, soluble ..., and Iron transport: GCA_900176635_00134; GCA_900176635_00135; GCA_900176635_02431; GCA_900176635_02432; GCA_900176635_02433
Aminoacyl-tRNA synthetase: GCA_900176635_00081; GCA_900176635_00082; GCA_900176635_00200; GCA_900176635_00603; GCA_900176635_00669; GCA_900176635_00670; GCA_900176635_00899; GCA_900176635_00990; GCA_900176635_01241; GCA_900176635_01564; GCA_900176635_02152; GCA_900176635_02492
Mixed, incl. RNA helicase activity, and Chromosome segregation: GCA_900176635_01085; GCA_900176635_01086; GCA_900176635_01087; GCA_900176635_01088; GCA_900176635_01089; GCA_900176635_01090
Flagellar assembly, and Taxis: GCA_900176635_00353; GCA_900176635_00389; GCA_900176635_00390; GCA_900176635_00392; GCA_900176635_00393; GCA_900176635_00394; GCA_900176635_00397; GCA_900176635_00399; GCA_900176635_00400; GCA_900176635_00843; GCA_900176635_00844; GCA_900176635_00845; GCA_900176635_00846; GCA_900176635_00847; GCA_900176635_00848; GCA_900176635_00849; GCA_900176635_00850; GCA_900176635_00851; GCA_900176635_00852; GCA_900176635_00853; GCA_900176635_00854; GCA_900176635_00855; GCA_900176635_00856; GCA_900176635_00857; GCA_900176635_00858; GCA_900176635_00859; GCA_900176635_00860; GCA_900176635_00861; GCA_900176635_00862; GCA_900176635_00863; GCA_900176635_00864; GCA_900176635_00865; GCA_900176635_00866; GCA_900176635_00867; GCA_900176635_00868; GCA_900176635_00869; GCA_900176635_00870; GCA_900176635_00873; GCA_900176635_00874; GCA_900176635_00875; GCA_900176635_00876; GCA_900176635_00877; GCA_900176635_00991; GCA_900176635_00992; GCA_900176635_01031; GCA_900176635_01033; GCA_900176635_01034; GCA_900176635_01435; GCA_900176635_01465; GCA_900176635_01466; GCA_900176635_01467; GCA_900176635_01513; GCA_900176635_01662; GCA_900176635_01805; GCA_900176635_01888; GCA_900176635_01978; GCA_900176635_01979; GCA_900176635_02022; GCA_900176635_02036; GCA_900176635_02104
